Glycolate biosynthesis in Acidithiobacillus marinus

Class: Organic acid metabolism. Proteins placed by automatic annotation (unreviewed entries).

Sub-pathway: glycolate from 2-phosphoglycolate
Step 1 of 1: phosphoglycolate phosphatase (EC 3.1.3.18). Genes: B1757_06450 (A0A2I1DMF6)
  2-phosphoglycolate + H2O = glycolate + phosphate [RHEA:14369]
